Organism: Massilia timonae CCUG 45783. Proteins placed by automatic annotation (unreviewed entries).

Sub-pathway: pyridoxine 5'-phosphate from D-erythrose 4-phosphate
Step 3 of 5: phosphoserine transaminase (EC 2.6.1.52). Genes: serC (HMPREF9710_03782, K9D8C0)
  4-(phosphooxy)-L-threonine + 2-oxoglutarate = (R)-3-hydroxy-2-oxo-4-phosphooxybutanoate + L-glutamate [RHEA:16573]
  O-phospho-L-serine + 2-oxoglutarate = 3-phosphooxypyruvate + L-glutamate [RHEA:14329]
Step 4 of 5: 4-hydroxythreonine-4-phosphate dehydrogenase (EC 1.1.1.262). Genes: pdxA (HMPREF9710_01204, K9DH49)
  4-(phosphooxy)-L-threonine + NAD(+) = 3-amino-2-oxopropyl phosphate + CO2 + NADH [RHEA:32275]
Step 5 of 5: pyridoxine 5'-phosphate synthase (EC 2.6.99.2). Genes: pdxJ (HMPREF9710_02469, K9DDE6)
  3-amino-2-oxopropyl phosphate + 1-deoxy-D-xylulose 5-phosphate = pyridoxine 5'-phosphate + phosphate + 2 H2O + H(+) [RHEA:15265]

Pathway: pyridoxine 5'-phosphate biosynthesis (cofactor biosynthesis) in Massilia timonae CCUG 45783.
